MapMan bin: Protein modification > glycosylation > N-linked glycosylation > paucimannosidic N-glycan formation
Species: Oryza alta
Database: MapMan bin assignment (PLAZA 5.0)
Identifier: 18.1.1.7
Parent bin: Protein modification > glycosylation > N-linked glycosylation
Child terms with annotated genes: Protein modification > glycosylation > N-linked glycosylation > paucimannosidic N-glycan formation > beta-N-acetylhexosaminidase (HEXO) (11)

Protein modification > glycosylation > N-linked glycosylation > paucimannosidic N-glycan formation > beta-N-acetylhexosaminidase (HEXO) (11):
- GWHGAZTO001211
- GWHGAZTO006375
- GWHGAZTO006386
- GWHGAZTO022819
- GWHGAZTO032451
- GWHGAZTO034866
- GWHGAZTO044700
- GWHGAZTO058712
- GWHGAZTO081506
- GWHGAZTO083759
- GWHGAZTO092215
